A KEGG organism pathway
Organism: Enterococcus innesii (Prokaryotes > Bacteria > Bacilli > Enterococcus)
The steps and any description are KEGG's general ones. This genome's genes are matched to them by orthology.

[Reaction sequence 1 (genes listed for only part of it)]
1) L-Aspartate => 4-Phospho-L-aspartate. ATP + L-Aspartate <=> ADP + 4-Phospho-L-aspartate (R00480, EC 2.7.2.4). Catalysed by aspartate kinase: lysC (ENLAB_24660).
2) 4-Phospho-L-aspartate => L-Aspartate 4-semialdehyde. L-Aspartate 4-semialdehyde + Orthophosphate + NADP+ <=> 4-Phospho-L-aspartate + NADPH + H+ (R02291, EC 1.2.1.11). Catalysed by aspartate-semialdehyde dehydrogenase: asd (ENLAB_11720).
3) L-Aspartate 4-semialdehyde => (2S,4S)-4-Hydroxy-2,3,4,5-tetrahydrodipicolinate. L-Aspartate 4-semialdehyde + Pyruvate <=> (2S,4S)-4-Hydroxy-2,3,4,5-tetrahydrodipicolinate + H2O (R10147, EC 4.3.3.7). Catalysed by 4-hydroxy-tetrahydrodipicolinate synthase: dapA_1 (ENLAB_04970), dapA_2 (ENLAB_11640), dapA_3 (ENLAB_15640), dapA_4 (ENLAB_25220).
4) (2S,4S)-4-Hydroxy-2,3,4,5-tetrahydrodipicolinate => 2,3,4,5-Tetrahydrodipicolinate. 2,3,4,5-Tetrahydrodipicolinate + NAD+ + H2O <=> (2S,4S)-4-Hydroxy-2,3,4,5-tetrahydrodipicolinate + NADH + H+ (R04198, EC 1.17.1.8). Catalysed by 4-hydroxy-tetrahydrodipicolinate reductase: dapB (ENLAB_11650). Alternatively: 2,3,4,5-Tetrahydrodipicolinate + NADP+ + H2O <=> (2S,4S)-4-Hydroxy-2,3,4,5-tetrahydrodipicolinate + NADPH + H+ (R04199, EC 1.17.1.8). Catalysed by 4-hydroxy-tetrahydrodipicolinate reductase: dapB.
5) 2,3,4,5-Tetrahydrodipicolinate => N-Succinyl-2-L-amino-6-oxoheptanedioate. Succinyl-CoA + 2,3,4,5-Tetrahydrodipicolinate + H2O <=> CoA + N-Succinyl-2-L-amino-6-oxoheptanedioate (R04365, EC 2.3.1.117). Catalysed by 2,3,4,5-tetrahydropyridine-2,6-dicarboxylate N-succinyltransferase: dapD (ENLAB_11660).
6) N-Succinyl-2-L-amino-6-oxoheptanedioate <=> N-Succinyl-LL-2,6-diaminoheptanedioate. N-Succinyl-LL-2,6-diaminoheptanedioate + 2-Oxoglutarate <=> N-Succinyl-2-L-amino-6-oxoheptanedioate + L-Glutamate (R04475, EC 2.6.1.17). Catalysed by acetylornithine/N-succinyldiaminopimelate aminotransferase: argD (ENLAB_22290).
7) N-Succinyl-LL-2,6-diaminoheptanedioate => LL-2,6-Diaminoheptanedioate. Reaction R02734. No gene is listed for this step.
8) LL-2,6-Diaminoheptanedioate <=> meso-2,6-Diaminoheptanedioate (R02735, EC 5.1.1.7). Catalysed by diaminopimelate epimerase: dapF (ENLAB_11610).
9) meso-2,6-Diaminoheptanedioate => L-Lysine. meso-2,6-Diaminoheptanedioate <=> L-Lysine + CO2 (R00451, EC 4.1.1.20). Catalysed by diaminopimelate decarboxylase: lysA (ENLAB_11620).

[Further reactions]
  N-Acetyl-L-2-amino-6-oxopimelate => N6-Acetyl-LL-2,6-diaminoheptanedioate. N6-Acetyl-LL-2,6-diaminoheptanedioate + 2-Oxoglutarate <=> N-Acetyl-L-2-amino-6-oxopimelate + L-Glutamate (R04467, EC 2.6.1.-). Catalysed by aminotransferase: aspC_1 (ENLAB_26930).
  meso-2,6-Diaminoheptanedioate => UDP-N-acetylmuramoyl-L-alanyl-gamma-D-glutamyl-meso-2,6-diaminopimelate. ATP + UDP-N-acetylmuramoyl-L-alanyl-D-glutamate + meso-2,6-Diaminoheptanedioate <=> ADP + Orthophosphate + UDP-N-acetylmuramoyl-L-alanyl-gamma-D-glutamyl-meso-2,6-diaminopimelate (R02788, EC 6.3.2.13). Catalysed by UDP-N-acetylmuramoyl-L-alanyl-D-glutamate--2,6-diaminopimelate ligase: murE_2 (ENLAB_14990).
  UDP-N-acetylmuramoyl-L-alanyl-gamma-D-glutamyl-meso-2,6-diaminopimelate => UDP-N-acetylmuramoyl-L-alanyl-D-glutamyl-6-carboxy-L-lysyl-D-alanyl-D-alanine. ATP + UDP-N-acetylmuramoyl-L-alanyl-gamma-D-glutamyl-meso-2,6-diaminopimelate + D-Alanyl-D-alanine <=> ADP + Orthophosphate + UDP-N-acetylmuramoyl-L-alanyl-D-glutamyl-6-carboxy-L-lysyl-D-alanyl-D-alanine (R04617, EC 6.3.2.10). Catalysed by UDP-N-acetylmuramoyl-tripeptide--D-alanyl-D-alanine ligase: murF (ENLAB_13030).
  L-Homoserine <=> L-Aspartate 4-semialdehyde. L-Homoserine + NAD+ <=> L-Aspartate 4-semialdehyde + NADH + H+ (R01773, EC 1.1.1.3). Catalysed by homoserine dehydrogenase: thrA (ENLAB_03830).
  L-Homoserine <=> L-Aspartate 4-semialdehyde. L-Homoserine + NADP+ <=> L-Aspartate 4-semialdehyde + NADPH + H+ (R01775, EC 1.1.1.3). Catalysed by homoserine dehydrogenase: thrA.

The pathway described above: Lysine biosynthesis - Enterococcus innesii
KEGG pathway eie00300
Class: Metabolism > Amino acid metabolism
